Homomethionine biosynthesis in Oryza sativa Japonica Group

Organism: Oryza sativa Japonica Group. PlantSEED functional roles with their genes and reactions; genes were assigned by protein similarity to curated Arabidopsis enzymes.

2-oxo-5-methylthiopentanoate transaminase (EC 2.6.1.-)
  genes: LOC_Os10g40200.1, LOC_Os03g01600.1, LOC_Os05g48450.5, LOC_Os04g47190.2
  8-Methylthio-2-octanoic acid + Amino-Acids-20 <=> Tetrahomomethionine + 2-Oxo-carboxylates
  10-Methylthio-2-decanoic acid + Amino-Acids-20 <=> Hexahomomethionine + 2-Oxo-carboxylates
  2-Oxo-6-methylthiohexanoic acid + Amino-Acids-20 <=> Dihomomethionine + 2-Oxo-carboxylates
  9-Methylthio-2-nonanoic acid + Amino-Acids-20 <=> Pentahomomethionine + 2-Oxo-carboxylates
  2-Oxo-7-methylthioheptanoic acid + Amino-Acids-20 <=> Trihomomethionine + 2-Oxo-carboxylates
  2-Oxo-5-methylthiopentanoic acid + Amino-Acids-20 <=> Homomethionine + 2-Oxo-carboxylates

Class: Amino acids; Specialized metabolism

MetaCyc pathways covered: L-homomethionine biosynthesis; aliphatic glucosinolate biosynthesis, side chain elongation cycle